Organism: Hepatoplasma crinochetorum (SeqCode). Proteins placed by automatic annotation (unreviewed entries).

Sub-pathway: FAD from FMN
Step 1 of 1: FAD synthase (EC 2.7.7.2); riboflavin kinase (EC 2.7.1.26). Genes: HEPPS_05390 (A0A0G7ZNJ3)
  FMN + ATP + H(+) = FAD + diphosphate [RHEA:17237]
  riboflavin + ATP = FMN + ADP + H(+) [RHEA:14357]

Pathway: FAD biosynthesis (cofactor biosynthesis) in Hepatoplasma crinochetorum (SeqCode).
